Pentose phosphate pathway in Neosynechococcus sphagnicola sy1

Class: Carbohydrate degradation. Proteins placed by automatic annotation (unreviewed entries).

Sub-pathway: D-ribose 5-phosphate from D-ribulose 5-phosphate (non-oxidative stage)
Step 1 of 1: ribose-5-phosphate isomerase (EC 5.3.1.6). Genes: rpiA (DO97_15145, A0A098TN20)
  aldehydo-D-ribose 5-phosphate = D-ribulose 5-phosphate [RHEA:14657]

Sub-pathway: D-glyceraldehyde 3-phosphate and beta-D-fructose 6-phosphate from D-ribose 5-phosphate and D-xylulose 5-phosphate (non-oxidative stage)
Step 2 of 3: transaldolase (EC 2.2.1.2). Genes: tal (DO97_15175, A0A098TN23)
  D-sedoheptulose 7-phosphate + D-glyceraldehyde 3-phosphate = D-erythrose 4-phosphate + beta-D-fructose 6-phosphate [RHEA:17053]

Sub-pathway: D-ribulose 5-phosphate from D-glucose 6-phosphate (oxidative stage)
Step 1 of 3: glucose-6-phosphate dehydrogenase (NADP(+)) (EC 1.1.1.49); glucose-6-phosphate dehydrogenase [NAD(P)(+)] (EC 1.1.1.363). Genes: zwf (DO97_04240, A0A098TKU9)
  D-glucose 6-phosphate + NADP(+) = 6-phospho-D-glucono-1,5-lactone + NADPH + H(+) [RHEA:15841]
Step 2 of 3: 6-phosphogluconolactonase (EC 3.1.1.31). Genes: pgl (DO97_01740, A0A098TML5)
  6-phospho-D-glucono-1,5-lactone + H2O = 6-phospho-D-gluconate + H(+) [RHEA:12556]
Step 3 of 3: phosphogluconate dehydrogenase (NADP(+)-dependent, decarboxylating) (EC 1.1.1.44). Genes: DO97_07015 (A0A098TLB7)
  6-phospho-D-gluconate + NADP(+) = D-ribulose 5-phosphate + CO2 + NADPH [RHEA:10116]
